Butanoate metabolism in Flavobacterium frigidarium
Subsystem of Flavobacterium_frigidarium_S12_bc09_testmultiplegenomes (TheMEMOLab/SalmonMicrobialGenomeAtlas_SMGA), a genome-scale metabolic model of Flavobacterium frigidarium. It holds 6 reactions and 11 genes.

reaction | equation | compartment | EC | gene rule | PMID
glutaryl-CoA dehydrogenase | FAD + glutaryl-CoA(5-) + H+ => crotonoyl-CoA(4-) + CO2 + FADH2 | cytosol | - | (Flavobacterium_frigidarium_S12_bc09__testmultiplegenomes.RAST.CDS.1920 or Flavobacterium_frigidarium_S12_bc09__testmultiplegenomes.RAST.CDS.1921 or Flavobacterium_frigidarium_S12_bc09__testmultiplegenomes.RAST.CDS.627) or Flavobacterium_frigidarium_S12_bc09__testmultiplegenomes.RAST.CDS.3037 | -
acyl-CoA dehydrogenase (butanoyl-CoA) | crotonoyl-CoA(4-) + H+ + NADH <=> Butanoyl-CoA + NAD+ | cytosol | 1.3.1.44, 1.3.1.9, 1.3.99.2 | Flavobacterium_frigidarium_S12_bc09__testmultiplegenomes.RAST.CDS.1105 | -
acyl-CoA dehydrogenase (butanoyl-CoA) | Butanoyl-CoA + FAD <=> crotonoyl-CoA(4-) + FADH2 | cytosol | 1.3.3.6, 1.3.8.1, 1.3.8.7 | Flavobacterium_frigidarium_S12_bc09__testmultiplegenomes.RAST.CDS.2748 or (Flavobacterium_frigidarium_S12_bc09__testmultiplegenomes.RAST.CDS.1921 or Flavobacterium_frigidarium_S12_bc09__testmultiplegenomes.RAST.CDS.1920 or Flavobacterium_frigidarium_S12_bc09__testmultiplegenomes.RAST.CDS.627) | -
Hydroxymethylglutaryl-CoA lyase | Hydroxymethylglutaryl-CoA => Acetoacetate + Acetyl-CoA | cytosol | 4.1.3.4 | Flavobacterium_frigidarium_S12_bc09__testmultiplegenomes.RAST.CDS.795 | -
acetoacetyl-CoA reductase reversible | Acetoacetyl-CoA + H+ + NADPH => (S)-3-hydroxybutanoyl-CoA(4-) + NADP+ | cytosol | - | Flavobacterium_frigidarium_S12_bc09__testmultiplegenomes.RAST.CDS.1119 or Flavobacterium_frigidarium_S12_bc09__testmultiplegenomes.RAST.CDS.1177 | -
succinate-semialdehyde dehydrogenase (NAD), reversible | H2O + NAD+ + Succinic semialdehyde <=> 2 H+ + NADH + Succinate | cytosol | - | Flavobacterium_frigidarium_S12_bc09__testmultiplegenomes.RAST.CDS.1575 or Flavobacterium_frigidarium_S12_bc09__testmultiplegenomes.RAST.CDS.1342 | -

Genes: Flavobacterium_frigidarium_S12_bc09__testmultiplegenomes.RAST.CDS.1105, Flavobacterium_frigidarium_S12_bc09__testmultiplegenomes.RAST.CDS.2748, Flavobacterium_frigidarium_S12_bc09__testmultiplegenomes.RAST.CDS.1921, Flavobacterium_frigidarium_S12_bc09__testmultiplegenomes.RAST.CDS.1920, Flavobacterium_frigidarium_S12_bc09__testmultiplegenomes.RAST.CDS.627, Flavobacterium_frigidarium_S12_bc09__testmultiplegenomes.RAST.CDS.3037, Flavobacterium_frigidarium_S12_bc09__testmultiplegenomes.RAST.CDS.795, Flavobacterium_frigidarium_S12_bc09__testmultiplegenomes.RAST.CDS.1119, Flavobacterium_frigidarium_S12_bc09__testmultiplegenomes.RAST.CDS.1177, Flavobacterium_frigidarium_S12_bc09__testmultiplegenomes.RAST.CDS.1575, Flavobacterium_frigidarium_S12_bc09__testmultiplegenomes.RAST.CDS.1342